DUMP biosynthesis in Mycolicibacterium parafortuitum

Class: Pyrimidine metabolism. Proteins placed by automatic annotation (unreviewed entries).

Sub-pathway: dUMP from dCTP
Step 1 of 1: dCTP deaminase (dUMP-forming) (EC 3.5.4.30). Genes: dcd (MPP7335_01440, A0A375YF25)
  dCTP + 2 H2O = dUMP + NH4(+) + diphosphate [RHEA:19205]

Sub-pathway: dUMP from dCTP (dUTP route)
Step 2 of 2: dUTP diphosphatase (EC 3.6.1.23). Genes: dut (MPP7335_03316, A0A375YKQ4)
  dUTP + H2O = dUMP + diphosphate + H(+) [RHEA:10248]
